Nuclear Envelope Breakdown

Organism: Saccharomyces cerevisiae
Source: Reactome R-SCE-2980766; GO: mitotic nuclear membrane disassembly (GO:0007077)

Inferred computationally, by protein orthology, from the curated human pathway; names of forms and residue numbers follow that pathway's proteins.

Evidence (PubMed): 19234477

Parent pathway: Mitotic Prophase
Contains the pathways:
- Depolymerization of the Nuclear Lamina

Members (sub-pathways included) (2): PAH1, PKC1